L-proline degradation into L-glutamate in Thalassolituus oleivorans MIL-1

Class: Amino-acid degradation. Proteins placed by automatic annotation (unreviewed entries).

Sub-pathway: L-glutamate from L-proline
Step 2 of 2: L-glutamate gamma-semialdehyde dehydrogenase (EC 1.2.1.88); proline dehydrogenase (EC 1.5.5.2). Genes: TOL_2050 (M5E4Q0)
  L-glutamate 5-semialdehyde + NAD(+) + H2O = L-glutamate + NADH + 2 H(+) [RHEA:30235]
  L-proline + a quinone = (S)-1-pyrroline-5-carboxylate + a quinol + H(+) [RHEA:23784]
